# Steroid degradation - Moraxella veridica
KEGG pathway mvf00984
Organism: Moraxella veridica (Prokaryotes > Bacteria > other Gammaproteobacteria > Moraxella)
Projected from a reference pathway through KEGG orthologs, so not all of it need apply to this organism.
Only part of this genome's gene assignments is listed here.
Class: Metabolism > Xenobiotics biodegradation and metabolism

Reactions:
- 3-[(3aS,4S,5R,7aS)-5-Hydroxy-7a-methyl-1-oxooctahydro-1H-inden-4-yl]-3-oxopropanoyl-CoA => Acetyl-CoA + (3aS,4S,5R,7aS)-5-Hydroxy-7a-methyl-1-oxooctahydro-1H-indene-4-carboxyl-CoA. 3-[(3aS,4S,5R,7aS)-5-Hydroxy-7a-methyl-1-oxooctahydro-1H-inden-4-yl]-3-oxopropanoyl-CoA + CoA <=> (3aS,4S,5R,7aS)-5-Hydroxy-7a-methyl-1-oxooctahydro-1H-indene-4-carboxyl-CoA + Acetyl-CoA (R13479, EC 2.3.1.16). Catalysed by acetyl-CoA acyltransferase: fadA (ACE1C5_00095).
- 9-Carboxy-6-methyl-3,7-dioxononanoyl-CoA => Acetyl-CoA + 7-Carboxy-4-methyl-5-oxoheptanoyl-CoA. 9-Carboxy-6-methyl-3,7-dioxononanoyl-CoA + CoA <=> 7-Carboxy-4-methyl-5-oxoheptanoyl-CoA + Acetyl-CoA (R13483, EC 2.3.1.16). Catalysed by acetyl-CoA acyltransferase: fadA.
- 3,24-Dioxocholest-4-en-26-oyl-CoA => Propanoyl-CoA + 3-Oxochol-4-en-24-oyl-CoA. 3,24-Dioxocholest-4-en-26-oyl-CoA + CoA <=> 3-Oxochol-4-en-24-oyl-CoA + Propanoyl-CoA (R13467, EC 2.3.1.16). Catalysed by acetyl-CoA acyltransferase: fadA.
- 3,22-Dioxochol-4-en-24-oyl-CoA => Acetyl-CoA + 3-Oxopregnene-20-carboxyl-CoA. 3,22-Dioxochol-4-en-24-oyl-CoA + CoA <=> 3-Oxopregnene-20-carboxyl-CoA + Acetyl-CoA (R13471, EC 2.3.1.16). Catalysed by acetyl-CoA acyltransferase: fadA.
